Pathway: D-Amino acid metabolism - Devosia salina
KEGG pathway dsal00470
Organism: Devosia salina (Prokaryotes > Bacteria > Alphaproteobacteria > Devosia)
Derived from the reference map by orthology, which does not show that the pathway is active here.
Class: Metabolism > Metabolism of other amino acids

Reactions
L-Arginine <=> D-Arginine (R00567, EC 5.1.1.10). Catalysed by amino-acid racemase: K1X15_19335.
L-Alanine <=> D-Alanine (R00401, EC 5.1.1.1). Catalysed by alanine racemase: alr (K1X15_05825).
D-Alanine => D-Alanyl-D-alanine. ATP + 2 D-Alanine <=> ADP + Orthophosphate + D-Alanyl-D-alanine (R01150, EC 6.3.2.4). Catalysed by D-alanine-D-alanine ligase: K1X15_12205.
L-Aspartate <=> D-Aspartate (R00491, EC 5.1.1.13). Catalysed by aspartate racemase: K1X15_17010.
L-Glutamine <=> D-Glutamine (R00579, EC 5.1.1.10). Catalysed by amino-acid racemase: K1X15_19335.
D-Glutamine => D-Glutamate. D-Glutamine + H2O <=> D-Glutamate + Ammonia (R01579, EC 3.5.1.2). Catalysed by phosphoribosylformylglycinamidine synthase subunit PurQ / glutaminase: purQ (K1X15_11220).
N-Acetyl-D-glutamate <=> N-Acetyl-L-glutamate (R13097, EC 5.1.1.25). Catalysed by L-Ala-D/L-Glu epimerase / N-acetyl-D-glutamate racemase: K1X15_06370.
L-Serine <=> D-Serine (R00589, EC 5.1.1.10). Catalysed by amino-acid racemase: K1X15_19335.
L-Ornithine <=> D-Ornithine (R00672, EC 5.1.1.10). Catalysed by amino-acid racemase: K1X15_19335.
L-Cysteine <=> D-Cysteine (R00903, EC 5.1.1.10). Catalysed by amino-acid racemase: K1X15_19335.
LL-2,6-Diaminoheptanedioate <=> meso-2,6-Diaminoheptanedioate (R02735, EC 5.1.1.7). Catalysed by diaminopimelate epimerase: dapF (K1X15_19635).
meso-2,6-Diaminoheptanedioate => L-Lysine. meso-2,6-Diaminoheptanedioate <=> L-Lysine + CO2 (R00451, EC 4.1.1.20). Catalysed by diaminopimelate decarboxylase: lysA (K1X15_18020).
L-Lysine <=> D-Lysine (R00460, EC 5.1.1.10). Catalysed by amino-acid racemase: K1X15_19335.
